Glycerophospholipid metabolism - Pseudomonas eucalypticola
KEGG pathway pez00564
Organism: Pseudomonas eucalypticola (Prokaryotes > Bacteria > other Gammaproteobacteria > Pseudomonas)
The steps and any description are KEGG's general ones. This genome's genes are matched to them by orthology.
Class: Metabolism > Lipid metabolism

## Phosphatidylethanolamine (PE) biosynthesis, PA => PS => PE (module M00093, partly present)
(1) Phosphatidate => CDP-diacylglycerol. CTP + Phosphatidate <=> Diphosphate + CDP-diacylglycerol (R01799, EC 2.7.7.41). Catalysed by phosphatidate cytidylyltransferase: HWQ56_22115.
(2) CDP-diacylglycerol => Phosphatidylserine. CDP-diacylglycerol + L-Serine <=> CMP + Phosphatidylserine (R01800, EC 2.7.8.8). Catalysed by CDP-diacylglycerol---serine O-phosphatidyltransferase: pssA (HWQ56_04045).
(3) Phosphatidylserine => Phosphatidylethanolamine. Reaction R02055. No gene is listed for this step.

## Further reactions
* 1,2-Diacyl-sn-glycerol => Phosphatidate. ATP + 1,2-Diacyl-sn-glycerol <=> ADP + Phosphatidate (R02240, EC 2.7.1.107). Catalysed by diacylglycerol kinase (ATP): HWQ56_21915.
* Phosphatidylcholine => 2-Acyl-sn-glycero-3-phosphocholine. Phosphatidylcholine + H2O <=> 2-Acyl-sn-glycero-3-phosphocholine + Fatty acid (R01316, EC 3.1.1.32). Catalysed by cGAMP-activated phospholipase: HWQ56_14095.
* sn-Glycero-3-phosphocholine => sn-Glycerol 3-phosphate + Choline. sn-Glycero-3-phosphocholine + H2O <=> Choline + sn-Glycerol 3-phosphate (R01030, EC 3.1.4.46). Catalysed by glycerophosphoryl diester phosphodiesterase: HWQ56_10090, HWQ56_23445.
* sn-Glycerol 3-phosphate <=> Glycerone phosphate. sn-Glycerol 3-phosphate + NAD+ <=> Glycerone phosphate + NADH + H+ (R00842, EC 1.1.1.94). Catalysed by glycerol-3-phosphate dehydrogenase (NAD(P)+): HWQ56_08780.
* 1-Acyl-sn-glycerol 3-phosphate => Phosphatidate. Phosphatidate + CoA <=> 1-Acyl-sn-glycerol 3-phosphate + Acyl-CoA (R02241, EC 2.3.1.51). Catalysed by 1-acyl-sn-glycerol-3-phosphate acyltransferase: HWQ56_00055, HWQ56_21090.
* sn-Glycerol 3-phosphate <=> Glycerone phosphate. sn-Glycerol 3-phosphate + NADP+ <=> Glycerone phosphate + NADPH + H+ (R00844, EC 1.1.1.94). Catalysed by glycerol-3-phosphate dehydrogenase (NAD(P)+): HWQ56_08780.
* sn-Glycerol 3-phosphate <=> Glycerone phosphate. sn-Glycerol 3-phosphate + FAD <=> Glycerone phosphate + FADH2 (R00848, EC 1.1.5.3). Catalysed by glycerol-3-phosphate dehydrogenase: glpD (HWQ56_06765).
* sn-Glycerol 3-phosphate => 1-Acyl-sn-glycerol 3-phosphate. sn-Glycerol 3-phosphate + Acyl-CoA <=> 1-Acyl-sn-glycerol 3-phosphate + CoA (R00851, EC 2.3.1.15). Catalysed by glycerol-3-phosphate O-acyltransferase: plsB (HWQ56_22240).
* sn-Glycerol 3-phosphate => CDP-glycerol. CTP + sn-Glycerol 3-phosphate <=> Diphosphate + CDP-glycerol (R00856, EC 2.7.7.39). Catalysed by glycerol-3-phosphate cytidylyltransferase: tagD (HWQ56_20820), HWQ56_27335.
* sn-Glycerol 3-phosphate => 1-Acyl-sn-glycerol 3-phosphate. Acyl phosphate + sn-Glycerol 3-phosphate <=> 1-Acyl-sn-glycerol 3-phosphate + Orthophosphate (R12241, EC 2.3.1.275). Catalysed by acyl phosphate:glycerol-3-phosphate acyltransferase: plsY (HWQ56_26240).
* Phosphatidylserine => 2-Acyl-sn-glycero-3-phosphoserine. Phosphatidylserine + H2O <=> 2-Acyl-sn-glycero-3-phosphoserine + Fatty acid (R04034, EC 3.1.1.32). Catalysed by cGAMP-activated phospholipase: HWQ56_14095.
* Ethanolamine <=> Acetaldehyde. Ethanolamine <=> Acetaldehyde + Ammonia (R00749, EC 4.3.1.7). Catalysed by ethanolamine ammonia-lyase large subunit: HWQ56_16550; ethanolamine ammonia-lyase small subunit: eutC (HWQ56_16545).
* sn-Glycero-3-phosphoethanolamine => Ethanolamine + sn-Glycerol 3-phosphate. sn-Glycero-3-phosphoethanolamine + H2O <=> Ethanolamine + sn-Glycerol 3-phosphate (R01470, EC 3.1.4.46). Catalysed by glycerophosphoryl diester phosphodiesterase: HWQ56_10090, HWQ56_23445.
* Phosphatidylethanolamine => 2-Acyl-sn-glycero-3-phosphoethanolamine. Phosphatidylethanolamine + H2O <=> 2-Acyl-sn-glycero-3-phosphoethanolamine + Fatty acid (R02054, EC 3.1.1.32). Catalysed by cGAMP-activated phospholipase: HWQ56_14095.
* CDP-diacylglycerol => Phosphatidylglycerophosphate. CDP-diacylglycerol + sn-Glycerol 3-phosphate <=> CMP + Phosphatidylglycerophosphate (R01801, EC 2.7.8.5). Catalysed by CDP-diacylglycerol---glycerol-3-phosphate 3-phosphatidyltransferase: pgsA (HWQ56_17600).
* Phosphatidylglycerophosphate => Phosphatidylglycerol. Phosphatidylglycerophosphate + H2O <=> Phosphatidylglycerol + Orthophosphate (R02029, EC 3.1.3.27). Catalysed by phosphatidylglycerophosphatase A: HWQ56_25640.
* Phosphatidylglycerol => Cardiolipin. 2 Phosphatidylglycerol <=> Cardiolipin + Glycerol (R07390, EC 2.7.8.-). Catalysed by cardiolipin synthase A/B: clsB (HWQ56_15910), HWQ56_23750, cls (HWQ56_28590).
* Phosphatidylglycerol => Cardiolipin. Phosphatidylglycerol + Phosphatidylethanolamine <=> Cardiolipin + Ethanolamine (R11062, EC 2.7.8.-). Catalysed by cardiolipin synthase C: HWQ56_01095.
* CDP-diacylglycerol => Phosphatidylcholine. CDP-diacylglycerol + Choline <=> CMP + Phosphatidylcholine (R05794, EC 2.7.8.24). Catalysed by phosphatidylcholine synthase: HWQ56_12965.

## Other genes on the map
* HWQ56_27275: haloacid dehalogenase-like hydrolase [K21830; EC 3.1.3.75]
